One subsystem of Roseitalea-porphyridii (paromita98/RECONSTRUCTION-OF-GENOME-SCALE-METABOLIC-MODEL), a genome-scale metabolic model of Roseitalea porphyridii: 7 reactions and 2 genes.

reaction | equation | compartment | EC | gene rule | PMID
NAD+ phosphohydrolase | H2O + NAD => 2 H+ + AMP + Nicotinamide ribonucleotide | cytosol | 3.6.1.9, 3.6.1.19 | NZ_CP036532_1_2759122_2758496 | -
ATP:nicotinamide-nucleotide adenylyltransferase | ATP + Nicotinamide ribonucleotide <=> PPi + NAD | cytosol | 2.7.7.18 | - | -
Nicotinamide-D-ribonucleotide amidohydrolase | H2O + Nicotinamide ribonucleotide => NH3 + Nicotinate ribonucleotide | cytosol | 3.5.1.42 | - | -
ATP:nicotinamide-nucleotide adenylyltransferase | ATP + Nicotinate ribonucleotide <=> PPi + Deamido-NAD | cytosol | 2.7.7.18 | - | -
deamido-NAD+:ammonia ligase (AMP-forming) | NH3 + ATP + Deamido-NAD => PPi + 2 H+ + NAD + AMP | cytosol | 6.3.5.1 | NZ_CP036532_1_2198776_2197145 | -
Deamido-NAD+:L-glutamine amido-ligase (AMP-forming) | H2O + ATP + L-Glutamine + Deamido-NAD => PPi + 2 H+ + NAD + L-Glutamate + AMP | cytosol | 6.3.5.1 | NZ_CP036532_1_2198776_2197145 | -
Deamino-NAD+ nucleotidohydrolase | H2O + Deamido-NAD => 2 H+ + AMP + Nicotinate ribonucleotide | cytosol | 3.6.1.9, 3.6.1.19 | NZ_CP036532_1_2759122_2758496 | -

Subsystem: NAD salvage pathway II (PNC IV cycle)